Propanoyl-CoA degradation in Steinernema carpocapsae

Class: Metabolic intermediate metabolism. Proteins placed by automatic annotation (unreviewed entries).

Sub-pathway: succinyl-CoA from propanoyl-CoA
Step 1 of 3: propionyl-CoA carboxylase (EC 6.4.1.3). Genes: L596_014858 (A0A4U5ND53)
  propanoyl-CoA + hydrogencarbonate + ATP = (S)-methylmalonyl-CoA + ADP + phosphate + H(+) [RHEA:23720]
  butanoyl-CoA + hydrogencarbonate + ATP = (2S)-ethylmalonyl-CoA + ADP + phosphate + H(+) [RHEA:59520]
